beta-Alanine metabolism - Thiospirochaeta perfilievii
KEGG pathway sper00410
Organism: Thiospirochaeta perfilievii (Prokaryotes > Bacteria > Spirochaetota > Thiospirochaeta)
The steps and any description are KEGG's general ones. This genome's genes are matched to them by orthology.
Class: Metabolism > Metabolism of other amino acids

Reactions
* beta-Alanine => Pantothenate. ATP + (R)-Pantoate + beta-Alanine <=> AMP + Diphosphate + Pantothenate (R02473, EC 6.3.2.1). Catalysed by pantoate--beta-alanine ligase: panC (EW093_07335).
* L-Aspartate => beta-Alanine. L-Aspartate <=> beta-Alanine + CO2 (R00489, EC 4.1.1.11). Catalysed by tyrosine decarboxylase / aspartate 1-decarboxylase: mfnA (EW093_04660), mfnA (EW093_08085).
* 3-Aminopropanal => beta-Alanine. 3-Aminopropanal + NAD+ + H2O <=> beta-Alanine + NADH + H+ (R00904, EC 1.2.1.3). Catalysed by aldehyde dehydrogenase (NAD+): EW093_05220.
* 4-Aminobutyraldehyde => 4-Aminobutanoate. 4-Aminobutyraldehyde + NAD+ + H2O <=> 4-Aminobutanoate + NADH + H+ (R02549, EC 1.2.1.3). Catalysed by aldehyde dehydrogenase (NAD+): EW093_05220.
